Organism: Celeribacter neptunius. Proteins placed by automatic annotation (unreviewed entries).

Sub-pathway: N(2)-acetyl-L-ornithine from L-glutamate
Step 1 of 4: amino-acid N-acetyltransferase (EC 2.3.1.1); glutamate N-acetyltransferase (EC 2.3.1.35). Genes: argJ (SAMN04487991_2525, A0A1I3SMP3)
  L-glutamate + acetyl-CoA = N-acetyl-L-glutamate + CoA + H(+) [RHEA:24292]
  N(2)-acetyl-L-ornithine + L-glutamate = N-acetyl-L-glutamate + L-ornithine [RHEA:15349]
Step 2 of 4: acetylglutamate kinase (EC 2.7.2.8). Genes: argB (SAMN04487991_2176, A0A1I3RE64)
  N-acetyl-L-glutamate + ATP = N-acetyl-L-glutamyl 5-phosphate + ADP [RHEA:14629]
Step 3 of 4: N-acetyl-gamma-glutamyl-phosphate reductase (EC 1.2.1.38). Genes: argC (SAMN04487991_0388, A0A1I3JLC9)
  N-acetyl-L-glutamate 5-semialdehyde + phosphate + NADP(+) = N-acetyl-L-glutamyl 5-phosphate + NADPH + H(+) [RHEA:21588]
Step 4 of 4: acetylornithine transaminase (EC 2.6.1.11). Genes: argD (SAMN04487991_3602, A0A1I3W6T7)
  N(2)-acetyl-L-ornithine + 2-oxoglutarate = N-acetyl-L-glutamate 5-semialdehyde + L-glutamate [RHEA:18049]

Sub-pathway: carbamoyl phosphate from bicarbonate
Step 1 of 1: carbamoyl-phosphate synthase (glutamine-hydrolyzing) (EC 6.3.5.5). Genes: carA (SAMN04487991_1561, A0A1I3P4M3)
  hydrogencarbonate + L-glutamine + 2 ATP + H2O = carbamoyl phosphate + L-glutamate + 2 ADP + phosphate + 2 H(+) [RHEA:18633]
  L-glutamine + H2O = L-glutamate + NH4(+) [RHEA:15889]
Step 1 of 1: carbamoyl-phosphate synthase (glutamine-hydrolyzing) (EC 6.3.5.5); carbamoyl-phosphate synthase (ammonia) (EC 6.3.4.16). Genes: carB (SAMN04487991_3589, A0A1I3W5F1)
  hydrogencarbonate + L-glutamine + 2 ATP + H2O = carbamoyl phosphate + L-glutamate + 2 ADP + phosphate + 2 H(+) [RHEA:18633]
  hydrogencarbonate + NH4(+) + 2 ATP = carbamoyl phosphate + 2 ADP + phosphate + 2 H(+) [RHEA:18029]

Sub-pathway: L-arginine from L-ornithine and carbamoyl phosphate
Step 2 of 3: argininosuccinate synthase (EC 6.3.4.5). Genes: argG (SAMN04487991_2497, A0A1I3SK45)
  L-citrulline + L-aspartate + ATP = 2-(N(omega)-L-arginino)succinate + AMP + diphosphate + H(+) [RHEA:10932]
Step 3 of 3: argininosuccinate lyase (EC 4.3.2.1). Genes: argH (SAMN04487991_3114, A0A1I3UK18)
  2-(N(omega)-L-arginino)succinate = fumarate + L-arginine [RHEA:24020]

Pathway: L-arginine biosynthesis (amino-acid biosynthesis) in Celeribacter neptunius.
